EMBL GEMs Methylocaldum szegediense O 12: Transport, Outer Membrane
Organism: Methylocaldum szegediense O 12
16 reactions and 13 genes.
The model file names no subsystems; reactions are grouped by the subsystem or pathway that their identifiers have in BiGG, VMH, KEGG or MetaCyc, so a group may be only a fragment of its pathway.

- 2-Dehydro-D-gluconate [extracellular space] <-> 2-Dehydro-D-gluconate [periplasm]. Ketogluconate transport via diffusion  extracellular to periplasm, no gene assigned.
- 3-Methylbutanoic acid [extracellular space] <-> 3-Methylbutanoic acid [periplasm]. 3-methylbutanoic acid transport via diffusion (extracellular to periplasm), encoded by WP_026611721.1 or WP_036267977.1.
- Arsenate [extracellular space] <-> Arsenate [periplasm]. Arsenate transporter (extracellular to periplasm), encoded by WP_026611721.1 or WP_036267977.1.
- Catechol [extracellular space] <-> Catechol [periplasm]. Catechol transport via diffusion  extracellular to periplasm, no gene assigned.
- Choline sulfate [extracellular space] <-> Choline sulfate [periplasm]. CHOLS LPAREN ex RPAREN, encoded by WP_084161953.1.
- Chromate [extracellular space] <-> Chromate [periplasm]. Cromate transport via diffusion (extracellular to periplasm), encoded by WP_026611721.1 or WP_036267977.1.
- Guanine [extracellular space] <-> Guanine [periplasm]. Guanine transport via diffusion (extracellular to periplasm), encoded by WP_026611721.1 or WP_036267977.1.
- Isobutyrate [extracellular space] <-> Isobutyrate [periplasm]. Isobutyrate transport via diffusion (extracellular to periplasm), encoded by WP_026611721.1 or WP_036267977.1.
- KDO(2)-lipid IV(A) [periplasm] -> KDO(2)-lipid IV(A) [extracellular space]. KDO(2)-lipid IV A transport via vector (periplasm to extracellular), no gene assigned.
- Oxalate [extracellular space] <-> Oxalate [periplasm]. Oxalate:Formate antiporter (extracellular to periplasm), encoded by WP_026611721.1 or WP_036267977.1.
- H+ [periplasm] + Salmochelin-S4-Fe-III [extracellular space] -> H+ [cytosol] + Salmochelin-S4-Fe-III [periplasm]. Salmochelin S4 Fe III transport via ton system extracellular, encoded by (WP_026608837.1 and WP_026608838.1 and WP_026611678.1 and WP_084161677.1) or (WP_026608837.1 and WP_026608838.1 and WP_026611678.1 and WP_084162148.1).
- Toluene [extracellular space] <-> Toluene [periplasm]. Toluene  outer membrane porin transport, encoded by WP_026611721.1 or WP_036267977.1.
- Novobiocin [extracellular space] <-> Novobiocin [periplasm]. Novobiocin transport via diffusion (extracellular to periplasm), spontaneous (no gene).
- H+ [periplasm] + Novobiocin [periplasm] -> H+ [cytosol] + Novobiocin [extracellular space]. Novobiocin transport via TolC system, encoded by (WP_026609077.1 and WP_026610630.1 and WP_051331462.1) or (WP_026610630.1 and WP_051331462.1 and WP_051331756.1) or (WP_026610630.1 and WP_051331462.1 and WP_084161908.1).
- Rifampin [extracellular space] <-> Rifampin [periplasm]. Rifampin transport via diffusion (extracellular to periplasm), spontaneous (no gene).
- H+ [periplasm] + Rifampin [periplasm] -> H+ [cytosol] + Rifampin [extracellular space]. Rifampin transport via TolC system, encoded by (WP_026609077.1 and WP_026610630.1 and WP_051331462.1) or (WP_026610630.1 and WP_051331462.1 and WP_051331756.1) or (WP_026610630.1 and WP_051331462.1 and WP_084161908.1).

Genes: WP_026611721.1, WP_036267977.1, WP_084161953.1, WP_026609077.1, WP_026610630.1, WP_051331462.1, WP_051331756.1, WP_084161908.1, WP_026608837.1, WP_026608838.1, WP_026611678.1, WP_084161677.1, WP_084162148.1